Pathway: Carbon fixation pathways in prokaryotes - Celeribacter baekdonensis
KEGG pathway cbak00720
Organism: Celeribacter baekdonensis (Prokaryotes > Bacteria > Alphaproteobacteria > Celeribacter)
Derived from the reference map by orthology, which does not show that the pathway is active here.
Only part of this genome's gene assignments is listed here.
Class: Metabolism > Energy metabolism

## Reductive citrate cycle (Arnon-Buchanan cycle) (module M00173, partly present)
1) Acetyl-CoA => Pyruvate. 2 Reduced ferredoxin + Acetyl-CoA + CO2 + 2 H+ <=> 2 Oxidized ferredoxin + Pyruvate + CoA (R01196, EC 1.2.7.1). Catalysed by pyruvate-ferredoxin/flavodoxin oxidoreductase: nifJ (DA792_10405). Alternatively: Pyruvate + CoA + Oxidized flavodoxin <=> Acetyl-CoA + CO2 + Reduced flavodoxin (R10866, EC 1.2.8.1). Catalysed by pyruvate-ferredoxin/flavodoxin oxidoreductase: nifJ.
2) Pyruvate => Phosphoenolpyruvate. ATP + Pyruvate + Orthophosphate <=> AMP + Phosphoenolpyruvate + Diphosphate (R00206, EC 2.7.9.1). Catalysed by pyruvate, orthophosphate dikinase: DA792_11695.
3) Phosphoenolpyruvate => Oxaloacetate. Reaction R00345.
- Alternative to steps 2-3: Pyruvate => Oxaloacetate. ATP + Pyruvate + HCO3- <=> ADP + Orthophosphate + Oxaloacetate (R00344, EC 6.4.1.1). Catalysed by pyruvate carboxylase: DA792_11010.
4) Oxaloacetate => (S)-Malate. (S)-Malate + NAD+ <=> Oxaloacetate + NADH + H+ (R00342, EC 1.1.1.37). Catalysed by malate dehydrogenase: mdh (DA792_14130).
5) (S)-Malate <=> Fumarate. (S)-Malate <=> Fumarate + H2O (R01082, EC 4.2.1.2). Catalysed by fumarate hydratase, class II: fumC (DA792_07310).
6) Fumarate <=> Succinate. Quinone + Succinate <=> Hydroquinone + Fumarate (R02164, EC 1.3.5.1). Catalysed by succinate dehydrogenase cytochrome b subunit: sdhC (DA792_14095); succinate dehydrogenase membrane anchor subunit: DA792_14090.
7) Succinate => Succinyl-CoA. Reaction R00405.
8) Succinyl-CoA => 2-Oxoglutarate. Reaction R01197.
9) 2-Oxoglutarate => Isocitrate. Reaction R00267.
10) Isocitrate => cis-Aconitate. Isocitrate <=> cis-Aconitate + H2O (R01900, EC 4.2.1.3). Catalysed by aconitate hydratase A / 2-methylisocitrate dehydratase: acnA (DA792_05480).
11) cis-Aconitate => Citrate. Citrate <=> cis-Aconitate + H2O (R01325, EC 4.2.1.3). Catalysed by aconitate hydratase A / 2-methylisocitrate dehydratase: acnA.
12) Citrate => (3S)-Citryl-CoA. Reaction R01322.
13) (3S)-Citryl-CoA => Oxaloacetate + Acetyl-CoA. Reaction R00354.

## Further reactions
- Acetyl-CoA => Malonyl-CoA. ATP + Acetyl-CoA + HCO3- <=> ADP + Orthophosphate + Malonyl-CoA (R00742, EC 6.4.1.2). Catalysed by acetyl-CoA carboxylase, biotin carboxylase subunit: accC (DA792_10320), DA792_20055; acetyl-CoA carboxylase carboxyl transferase subunit alpha: DA792_18745; acetyl-CoA carboxylase carboxyl transferase subunit beta: DA792_15565; acetyl-CoA carboxylase biotin carboxyl carrier protein: accB (DA792_10315).
- (S)-Methylmalonyl-CoA => (R)-Methylmalonyl-CoA. (R)-Methylmalonyl-CoA <=> (S)-Methylmalonyl-CoA (R02765, EC 5.1.99.1). Catalysed by methylmalonyl-CoA/ethylmalonyl-CoA epimerase: mce (DA792_13035).
- L-Malyl-CoA <=> Acetyl-CoA + Glyoxylate (R00473, EC 4.1.3.24). Catalysed by malyl-CoA/(S)-citramalyl-CoA lyase: DA792_18755.
- Propanoyl-CoA => L-erythro-3-Methylmalyl-CoA. Propanoyl-CoA + Glyoxylate <=> L-erythro-3-Methylmalyl-CoA (R00934, EC 4.1.3.24). Catalysed by malyl-CoA/(S)-citramalyl-CoA lyase: DA792_18755.
- (3S)-Citramalyl-CoA <=> Acetyl-CoA + Pyruvate (R00237, EC 4.1.3.25). Catalysed by malyl-CoA/(S)-citramalyl-CoA lyase: DA792_18755.
- Acetoacetyl-CoA => Acetyl-CoA. 2 Acetyl-CoA <=> CoA + Acetoacetyl-CoA (R00238, EC 2.3.1.9). Catalysed by acetyl-CoA C-acetyltransferase: DA792_01120, DA792_12860, DA792_15810, DA792_18280, DA792_18680, DA792_21120.
- 5,10-Methylenetetrahydrofolate => 5-Methyltetrahydrofolate. 5-Methyltetrahydrofolate + NAD+ <=> 5,10-Methylenetetrahydrofolate + NADH + H+ (R07168, EC 1.5.1.54). Catalysed by methylenetetrahydrofolate reductase (NADH): metF (DA792_12165).
- Acetyl phosphate <=> Acetate. ATP + Acetate <=> ADP + Acetyl phosphate (R00315, EC 2.7.2.1). Catalysed by acetate kinase: DA792_19110.
- Acetate => Acetyl-CoA. ATP + Acetate + CoA <=> AMP + Diphosphate + Acetyl-CoA (R00235, EC 6.2.1.1). Catalysed by acetyl-CoA synthetase: DA792_00735, acs (DA792_10245).
